Organism: Dictyostelium discoideum

Inferred computationally, by protein orthology, from the curated human pathway; names of forms and residue numbers follow that pathway's proteins.

Steps in order:

Step 1. acetoacetate + succinyl-CoA <=> acetoacetyl-CoA + succinate
Equation: ACA + SUCC-CoA → ACA-CoA + SUCCA
Location: mitochondrial matrix
Catalysed by: OXCT dimers, succinyl-CoA:3-oxo-acid CoA-transferase activity (EC 2.8.3.5)
Where:
  ACA = acetoacetic acid
  SUCC-CoA = succinyl-CoA(5-)
  ACA-CoA = acetoacetyl-CoA(4-)
  SUCCA = succinate(2-)
  OXCT dimers = any of OXCT1 dimer, OXCT2 dimer
  OXCT1 dimer = complex of 2 OXCT1
  OXCT2 dimer = complex of 2 oxct1
PMID: 11756565, 8751852
Next: step 2

Step 2. acetoacetyl-CoA + CoA <=> 2 acetyl-CoA
Equation: ACA-CoA + CoA → 2 Ac-CoA
Location: mitochondrial matrix
Catalysed by: ACAT1 tetramer, acetyl-CoA C-acetyltransferase activity (EC 2.3.1.9)
Where:
  CoA = coenzyme A(4-)
  Ac-CoA = acetyl-CoA(4-)
  ACAT1 tetramer = complex of 4 ACAT1(35-427) (DDB_G0271544)
PMID: 3709573

Participating genes (2): DDB_G0271544, oxct1

Pathway: Ketone body catabolism
Reactome R-DDI-77108; GO: ketone body catabolic process (GO:0046952)

Parent pathway: Ketone body metabolism

PMID: 21479626